Organism: Drosophila melanogaster
EC: 2.7.1.82

Function:
Highly specific for ethanolamine phosphorylation. May be a rate-controlling step in phosphatidylethanolamine biosynthesis.

Reactions catalysed:
Ethanolamine + Adenosine triphosphate => O-Phosphoethanolamine + Adenosine diphosphate + Hydrogen Ion

Enzyme or complex: Ethanolamine kinase (eas, UniProt P54352)